L-serine biosynthesis in Amaricoccus solimangrovi

Class: Amino-acid biosynthesis. Proteins placed by automatic annotation (unreviewed entries).

Sub-pathway: L-serine from 3-phospho-D-glycerate
Step 1 of 3: phosphoglycerate dehydrogenase (EC 1.1.1.95). Genes: FJM51_00340 (A0A501X027)
  (2R)-3-phosphoglycerate + NAD(+) = 3-phosphooxypyruvate + NADH + H(+) [RHEA:12641]
Step 2 of 3: phosphoserine transaminase (EC 2.6.1.52). Genes: FJM51_00335 (A0A501X1A8)
  O-phospho-L-serine + 2-oxoglutarate = 3-phosphooxypyruvate + L-glutamate [RHEA:14329]
Step 3 of 3: phosphoserine phosphatase (EC 3.1.3.3). Genes: serB (FJM51_11095, A0A501WY47)
  O-phospho-D-serine + H2O = D-serine + phosphate [RHEA:24873]
  O-phospho-L-serine + H2O = L-serine + phosphate [RHEA:21208]
